Gluconeogenesis in Flexivirga caeni

Class: Carbohydrate biosynthesis. Proteins placed by automatic annotation (unreviewed entries).

Member: fructose-bisphosphatase (EC 3.1.3.11). Genes: glpX (EFY87_10150, A0A3M9M7N1)
  beta-D-fructose 1,6-bisphosphate + H2O = beta-D-fructose 6-phosphate + phosphate [RHEA:11064]
Member: pyruvate, water dikinase (EC 2.7.9.2). Genes: EFY87_10510 (A0A3M9M8S8)
  pyruvate + ATP + H2O = phosphoenolpyruvate + AMP + phosphate + 2 H(+) [RHEA:11364]
Member: triose-phosphate isomerase (EC 5.3.1.1). Genes: tpiA (EFY87_02675, A0A3M9MIH3)
  D-glyceraldehyde 3-phosphate = dihydroxyacetone phosphate [RHEA:18585]
